Organism: Acidocella aromatica. Proteins placed by automatic annotation (unreviewed entries).

Sub-pathway: adenosylcobalamin from cob(II)yrinate a,c-diamide
Step 2 of 7: corrinoid adenosyltransferase (EC 2.5.1.17). Genes: HNP71_001468 (A0A840VM04)
  2 cob(II)alamin + reduced [electron-transfer flavoprotein] + 2 ATP = 2 adenosylcob(III)alamin + 2 triphosphate + oxidized [electron-transfer flavoprotein] + 3 H(+) [RHEA:28671]
  2 cob(II)yrinate a,c diamide + reduced [electron-transfer flavoprotein] + 2 ATP = 2 adenosylcob(III)yrinate a,c-diamide + 2 triphosphate + oxidized [electron-transfer flavoprotein] + 3 H(+) [RHEA:11528]

Pathway: adenosylcobalamin biosynthesis (cofactor biosynthesis) in Acidocella aromatica.
